Pathway: Riboflavin metabolism - Thiomicrolovo subterrani
KEGG pathway tsub00740
Organism: Thiomicrolovo subterrani (Prokaryotes > Bacteria > Campylobacterota > Thiomicrolovo)
Projected from a reference pathway through KEGG orthologs, so not all of it need apply to this organism.
Only part of this genome's gene assignments is listed here.
Class: Metabolism > Metabolism of cofactors and vitamins

Riboflavin biosynthesis, plants and bacteria, GTP => riboflavin/FMN/FAD (module M00125, partly present):
1) GTP => 2,5-Diamino-6-(5-phospho-D-ribosylamino)pyrimidin-4(3H)-one. GTP + 4 H2O <=> Formate + 2,5-Diamino-6-(5-phospho-D-ribosylamino)pyrimidin-4(3H)-one + 2 Orthophosphate (R00425, EC 3.5.4.25). Catalysed by GTP cyclohydrolase II: ribA (WCX49_03195); 3,4-dihydroxy 2-butanone 4-phosphate synthase / GTP cyclohydrolase II: WCX49_07500.
2) 2,5-Diamino-6-(5-phospho-D-ribosylamino)pyrimidin-4(3H)-one => 5-Amino-6-(5'-phosphoribosylamino)uracil. 2,5-Diamino-6-(5-phospho-D-ribosylamino)pyrimidin-4(3H)-one + H2O <=> 5-Amino-6-(5'-phosphoribosylamino)uracil + Ammonia (R03459, EC 3.5.4.26). Catalysed by diaminohydroxyphosphoribosylaminopyrimidine deaminase / 5-amino-6-(5-phosphoribosylamino)uracil reductase: ribD (WCX49_09805).
3) 5-Amino-6-(5'-phosphoribosylamino)uracil => 5-Amino-6-(5'-phospho-D-ribitylamino)uracil. 5-Amino-6-(5'-phospho-D-ribitylamino)uracil + NADP+ <=> 5-Amino-6-(5'-phosphoribosylamino)uracil + NADPH + H+ (R03458, EC 1.1.1.193). Catalysed by diaminohydroxyphosphoribosylaminopyrimidine deaminase / 5-amino-6-(5-phosphoribosylamino)uracil reductase: ribD.
4) 5-Amino-6-(5'-phospho-D-ribitylamino)uracil => 5-Amino-6-(1-D-ribitylamino)uracil. Reaction R07280.
5) New starting compound: D-Ribulose 5-phosphate => L-3,4-Dihydroxybutan-2-one 4-phosphate. D-Ribulose 5-phosphate <=> L-3,4-Dihydroxybutan-2-one 4-phosphate + Formate (R07281, EC 4.1.99.12). Catalysed by 3,4-dihydroxy 2-butanone 4-phosphate synthase / GTP cyclohydrolase II: WCX49_07500.
6) 5-Amino-6-(1-D-ribitylamino)uracil + L-3,4-Dihydroxybutan-2-one 4-phosphate => 6,7-Dimethyl-8-(D-ribityl)lumazine. 5-Amino-6-(1-D-ribitylamino)uracil + L-3,4-Dihydroxybutan-2-one 4-phosphate <=> 6,7-Dimethyl-8-(D-ribityl)lumazine + 2 H2O + Orthophosphate (R04457, EC 2.5.1.78). Catalysed by 6,7-dimethyl-8-ribityllumazine synthase: ribE (WCX49_10710).
7) 6,7-Dimethyl-8-(D-ribityl)lumazine => Riboflavin. 2 6,7-Dimethyl-8-(D-ribityl)lumazine <=> Riboflavin + 5-Amino-6-(1-D-ribitylamino)uracil (R00066, EC 2.5.1.9). Catalysed by riboflavin synthase: ribE (WCX49_00775).
8) Riboflavin => FMN. Reaction R00549.
9) FMN => FAD. Reaction R00161.
